Organism: Daucus carota
Source: MapMan bin assignment (PLAZA 5.0)

Genes assigned to this bin (1):
- DCAR_001727

MapMan bin: Protein homeostasis > ubiquitin-proteasome system > ubiquitin-fold protein conjugation > Cullin-based ubiquitylation complexes > SKP1-CUL1-FBX (SCF) E3 ubiquitin ligase complexes > adaptor protein exchange factor (CAND1)
Identifier: 19.2.2.8.1.5
Parent bin: Protein homeostasis > ubiquitin-proteasome system > ubiquitin-fold protein conjugation > Cullin-based ubiquitylation complexes > SKP1-CUL1-FBX (SCF) E3 ubiquitin ligase complexes
